Pathway: D-Amino acid metabolism - Brassica rapa (field mustard)
KEGG pathway brp00470
Organism: Brassica rapa (field mustard) (Eukaryotes > Plants > Eudicots > Mustard family)
Projected from a reference pathway through KEGG orthologs, so not all of it need apply to this organism.
Class: Metabolism > Metabolism of other amino acids

[Reactions]
  L-Serine <=> D-Serine (R00589, EC 5.1.1.18). Catalysed by serine racemase: LOC103853518 (103853518).
  D-Cysteine => Pyruvate. D-Cysteine + H2O <=> Hydrogen sulfide + Ammonia + Pyruvate (R01874, EC 4.4.1.15). Catalysed by D-cysteine desulfhydrase: 103871471, 103875320.
  LL-2,6-Diaminoheptanedioate <=> meso-2,6-Diaminoheptanedioate (R02735, EC 5.1.1.7). Catalysed by diaminopimelate epimerase: 103841284, 103829942, 103867199.
  meso-2,6-Diaminoheptanedioate => L-Lysine. meso-2,6-Diaminoheptanedioate <=> L-Lysine + CO2 (R00451, EC 4.1.1.20). Catalysed by diaminopimelate decarboxylase: 103846688, 103855942.
